# Glycolysis / Gluconeogenesis - Thiobacillus sedimenti
KEGG pathway tsw00010
Organism: Thiobacillus sedimenti (Prokaryotes > Bacteria > Betaproteobacteria > Thiobacillus)
Derived from the reference map by orthology, which does not show that the pathway is active here.
Only part of this genome's gene assignments is listed here.
Class: Metabolism > Carbohydrate metabolism

Glycolysis (Embden-Meyerhof pathway), glucose => pyruvate (module M00001, complete in this genome):
Step 1: alpha-D-Glucose => alpha-D-Glucose 6-phosphate. Reaction R01786 or R02189 or R09085.
Step 2: alpha-D-Glucose 6-phosphate <=> D-Fructose 6-phosphate (R13199, EC 5.3.1.9). Catalysed by glucose-6-phosphate isomerase: pgi (VA613_08385), pgi (VA613_11295).
Step 3: D-Fructose 6-phosphate => D-Fructose 1,6-bisphosphate. Reaction R00756 or R05805.
Step 4: D-Fructose 1,6-bisphosphate <=> Glycerone phosphate + D-Glyceraldehyde 3-phosphate (R01068, EC 4.1.2.13). Catalysed by fructose-bisphosphate aldolase, class II: fba (VA613_00990).
Step 5: Glycerone phosphate <=> D-Glyceraldehyde 3-phosphate. D-Glyceraldehyde 3-phosphate <=> Glycerone phosphate (R01015, EC 5.3.1.1). Catalysed by triosephosphate isomerase (TIM): tpiA (VA613_07655).
Step 6: D-Glyceraldehyde 3-phosphate <=> 3-Phospho-D-glyceroyl phosphate. D-Glyceraldehyde 3-phosphate + Orthophosphate + NAD+ <=> 3-Phospho-D-glyceroyl phosphate + NADH + H+ (R01061, EC 1.2.1.12). Catalysed by glyceraldehyde 3-phosphate dehydrogenase (phosphorylating): gap (VA613_00975).
Step 7: 3-Phospho-D-glyceroyl phosphate <=> 3-Phospho-D-glycerate. Reaction R01512.
Step 8: 3-Phospho-D-glycerate <=> 2-Phospho-D-glycerate. 2-Phospho-D-glycerate <=> 3-Phospho-D-glycerate (R01518, EC 5.4.2.12). Catalysed by 2,3-bisphosphoglycerate-independent phosphoglycerate mutase: gpmI (VA613_12750).
Step 9: 2-Phospho-D-glycerate <=> Phosphoenolpyruvate. 2-Phospho-D-glycerate <=> Phosphoenolpyruvate + H2O (R00658, EC 4.2.1.11). Catalysed by enolase 1/2/3: eno (VA613_03450).
Step 10: Phosphoenolpyruvate => Pyruvate. ATP + Pyruvate <=> ADP + Phosphoenolpyruvate (R00200, EC 2.7.1.40). Catalysed by pyruvate kinase: pyk (VA613_00985).

Pyruvate oxidation, pyruvate => acetyl-CoA (module M00307, complete in this genome):
Step 1: Pyruvate + Thiamin diphosphate => 2-(alpha-Hydroxyethyl)thiamine diphosphate. Pyruvate + Thiamin diphosphate <=> 2-(alpha-Hydroxyethyl)thiamine diphosphate + CO2 (R00014, EC 1.2.4.1). Catalysed by pyruvate dehydrogenase E1 component subunit alpha: pdhA (VA613_03615).
Step 2: 2-(alpha-Hydroxyethyl)thiamine diphosphate + Enzyme N6-(lipoyl)lysine <=> [Dihydrolipoyllysine-residue acetyltransferase] S-acetyldihydrolipoyllysine + Thiamin diphosphate (R03270, EC 1.2.4.1). Catalysed by pyruvate dehydrogenase E1 component subunit alpha: pdhA.
Step 3: [Dihydrolipoyllysine-residue acetyltransferase] S-acetyldihydrolipoyllysine <=> Acetyl-CoA + Enzyme N6-(dihydrolipoyl)lysine. Reaction R02569.
Alternative to steps 1-3: Pyruvate => Acetyl-CoA. Pyruvate + CoA + NAD+ <=> Acetyl-CoA + CO2 + NADH + H+ (R00209, EC 1.2.1.104). Catalysed by pyruvate dehydrogenase E1 component subunit alpha: pdhA. Alternatively: 2 Reduced ferredoxin + Acetyl-CoA + CO2 + 2 H+ <=> 2 Oxidized ferredoxin + Pyruvate + CoA (R01196, EC 1.2.7.1). Catalysed by pyruvate-ferredoxin/flavodoxin oxidoreductase: nifJ (VA613_13180). Alternatively: Pyruvate + CoA + Oxidized flavodoxin <=> Acetyl-CoA + CO2 + Reduced flavodoxin (R10866, EC 1.2.8.1). Catalysed by pyruvate-ferredoxin/flavodoxin oxidoreductase: nifJ.
Step 4: Enzyme N6-(dihydrolipoyl)lysine <=> Enzyme N6-(lipoyl)lysine. Reaction R07618.

Further reactions:
alpha-D-Glucose 6-phosphate <=> beta-D-Glucose 6-phosphate (R02739, EC 5.3.1.9). Catalysed by glucose-6-phosphate isomerase: pgi.
alpha-D-Glucose 6-phosphate <=> beta-D-Fructose 6-phosphate (R02740, EC 5.3.1.9). Catalysed by glucose-6-phosphate isomerase: pgi.
Acetate => Acetyl-CoA. ATP + Acetate + CoA <=> AMP + Diphosphate + Acetyl-CoA (R00235, EC 6.2.1.1). Catalysed by acetyl-CoA synthetase: acs (VA613_02865).

Modules complete in this genome:
Glycolysis, core module involving three-carbon compounds (M00002)
Glycolysis (Embden-Meyerhof pathway), glucose => pyruvate (M00001)
Pyruvate oxidation, pyruvate => acetyl-CoA (M00307)
